Organism: Physcomitrium patens
Source: MapMan bin assignment (MapMan store resource 542)

Genes assigned to this bin (1):
- pp3c19_6080v3.1

MapMan bin: Protein translocation > mitochondrion > inner mitochondrion membrane TIM translocation system > channel-forming component Tim17
Identifier: 23.2.2.2
Parent bin: Protein translocation > mitochondrion > inner mitochondrion membrane TIM translocation system
